Organism: Sequoiadendron giganteum
Source: MapMan bin assignment (PLAZA 5.0)

Component (1):
SEGI_01237

Component (3):
SEGI_05081 SEGI_39734 SEGI_23149

MapMan bin: RNA processing > RNA modification > tRNA methylation > TRM6-TRM61 tRNA adenosine-methyltransferase complex
Identifier: 16.5.7.1
Parent bin: RNA processing > RNA modification > tRNA methylation
Child terms with annotated genes: RNA processing > RNA modification > tRNA methylation > TRM6-TRM61 tRNA adenosine-methyltransferase complex > component TRM61 (1); RNA processing > RNA modification > tRNA methylation > TRM6-TRM61 tRNA adenosine-methyltransferase complex > component TRM6 (3)
